A KEGG organism pathway
Organism: Luteimonas sp. JM171 (Prokaryotes > Bacteria > other Gammaproteobacteria > Luteimonas)
Derived from the reference map by orthology, which does not show that the pathway is active here.
Only part of this genome's gene assignments is listed here.

Interactions and regulation (reference wiring, genes placed by orthology)
Key: -> activation, -| inhibition, => induced expression, =| repressed expression, --- binding, -+- dissociation, ..> indirect effect, -/- lost interaction, ... state change.
BGP89_03225 [acrA] group (BGP89_03225 [acrA], BGP89_03280 [acrA], BGP89_05495 [acrA], BGP89_07580 [acrA], BGP89_11585 [acrA]) --- BGP89_03230 [acrB] group (BGP89_03230 [acrB], BGP89_03275 [acrB], BGP89_05490 [acrB], BGP89_07585 [acrB], BGP89_11590 [acrB])
the complex of BGP89_03225 [acrA] group + BGP89_03230 [acrB] group --- BGP89_00040 [tolC]/BGP89_02295 [tolC]

Genes
BGP89_03225: hypothetical protein [K03585]
BGP89_03280: efflux transporter periplasmic adaptor subunit [K03585]
BGP89_05495: hypothetical protein [K03585]
BGP89_07580: efflux transporter periplasmic adaptor subunit [K03585]
BGP89_11585: efflux transporter periplasmic adaptor subunit [K03585]
BGP89_00040: transporter [K12340]
BGP89_02295: hypothetical protein [K12340]
BGP89_03230: multidrug efflux protein [K18138]
BGP89_03275: multidrug efflux RND transporter permease [K18138]
BGP89_05490: multidrug transporter AcrB [K18138]
BGP89_07585: multidrug transporter AcrB [K18138]
BGP89_11590: acriflavin resistance protein [K18138]

This pathway is Cationic antimicrobial peptide (CAMP) resistance - Luteimonas sp. JM171.
KEGG pathway luj01503
Class: Human Diseases > Drug resistance: antimicrobial

Cationic antimicrobial peptides (CAMPs) play an important role in host defense against microbial infection and are key components of the innate immune response. These are found among all classes of life ranging from prokaryotes to humans. In addition to the natural peptides, thousands of synthetic variants have been produced. CAMPs weaken the integrity of the bacterial inner and outer membranes and subsequently kill bacterial cells. On the other hand, bacteria have developed a number of mechanisms against CAMPs. These resistance mechanisms include decreased affinity to CAMPs by substitution of anionic cell surface constituents with cationic molecules; biosynthesis and crosslinking of cell envelope components; external trapping mechanisms that bind or neutralize the CAMPs by direct secretion of proteins, or the release of CAMPs binding molecules from the host cell surface; membrane efflux pumps; and production of peptidases.
